AGORA2 Silanimonas lenta DSM 16282: Vitamin B12 metabolism
Organism: Silanimonas lenta DSM 16282
13 reactions and 5 genes.

reaction | equation | compartment | EC | gene rule | PMID
CBIAT: Cobinamide adenyltransferase | ATP + Cobinamide + H+ <-> Adenosyl cobinamide + triphosphate(5-) | cytosol | 2.5.1.17 | g.207277.CDS.1822 | -
ADOCBIK: Adenosyl cobinamide kinase | Adenosyl cobinamide + ATP -> Adenosyl cobinamide phosphate + ADP + H+ | cytosol | 2.7.1.156 | - | -
ACBIPGT: Adenosyl cobinamide phosphate guanyltransferase | Adenosyl cobinamide phosphate + GTP + H+ -> Adenosine-GDP-cobinamide + Diphosphate | cytosol | 2.7.1.156 | - | -
ADOCBLS: Adenosylcobalamin 5-phosphate synthase | Adenosine-GDP-cobinamide + N1-(alpha-D-ribosyl)-5,6-dimethylbenzimidazole -> Adenosylcobalamin + GMP + H+ | cytosol | 3.1.3.73 | - | -
CPC5MT1: Precorrin-5 C1-methyltransferase, step 1 | cobalt-precorrin 5 + H2O -> Acetaldehyde + Cobalt-precorrin-5b + H+ | cytosol | - | g.207277.CDS.604 | -
CPC8MM: precorrin-8X methylmutase | cobalt-precorrin 8 <-> Cobyrinate | cytosol | 5.4.1.2 | g.207277.CDS.2328 | -
CPPPGO2: Oxygen Independent coproporphyrinogen-III oxidase | 2 S-Adenosyl-L-methionine + Coproporphyrinogen III -> 2 CO2 + 2 5-Deoxyadenosine + 2 L-methionine + Protoporphyrinogen IX | cytosol | 1.3.99.22 | g.207277.CDS.517 | -
CYRDAAT: cob(I)yrinic acid a,c-diamide adenosyltransferase | ATP + Cob(I)yrinate a,c diamide + H+ -> Adenosyl cobyrinate diamide + triphosphate(5-) | cytosol | 2.5.1.17 | g.207277.CDS.1822 | -
PC8XM: precorrin-8X methylmutase | H+ + Precorrin 8 -> Hydrogenobyrinate | cytosol | 5.4.1.2 | g.207277.CDS.2328 | -
RZ5PP: alpha-ribazole 5-phosphate phosphatase | N1-(5-Phospho-alpha-D-ribosyl)-5,6-dimethylbenzimidazole + H2O -> phosphate + N1-(alpha-D-ribosyl)-5,6-dimethylbenzimidazole | cytosol | 3.1.3.- | - | -
SHCHF: sirohydrochlorin ferrochelatase | Fe2+ + sirohydrochlorin -> 3 H+ + Siroheme | cytosol | 2.1.1.107, 1.3.1.76, 4.99.1.4 | g.207277.CDS.1816 | -
UPP3MT3: S adenosyl L methionine uroporphyrinogen III C methyltransferase | S-Adenosyl-L-methionine + Uroporphyrinogen III <-> S-Adenosyl-L-homocysteine + H+ + Precorrin 1 | cytosol | - | g.207277.CDS.1816 | -
P1CM: S adenosyl L methionine precorrin 1 C methyltransferase | S-Adenosyl-L-methionine + Precorrin 1 <-> S-Adenosyl-L-homocysteine + dihydrosirohydrochlorin | cytosol | - | g.207277.CDS.1816 | -